Glycogen biosynthesis in Jiangella anatolica

Class: Glycan biosynthesis. Proteins placed by automatic annotation (unreviewed entries).

Member: maltokinase (EC 2.7.1.175). Genes: C1I92_20335 (A0A2W2B2J6)
  D-maltose + ATP = alpha-maltose 1-phosphate + ADP + H(+) [RHEA:31915]
Other members. Genes: glgB (C1I92_20340, A0A2W2C7B3)
